Organism: Solanum tuberosum
Source: MapMan bin assignment (Mercator4 v7, UniTato)

Component *(Clp1) (1):
Soltu.DM.01G006380

Component *(Pcf11) (3):
Soltu.DM.09G004210, Soltu.DM.10G024800, Soltu.DM.12G004960

MapMan bin: RNA processing > mRNA modification > Cleavage Factor II (CF-IIm) complex
Identifier: 15.4.6
Parent bin: RNA processing > mRNA modification
Child terms with annotated genes: RNA processing > mRNA modification > Cleavage Factor II (CF-IIm) complex > component *(Clp1) (1); RNA processing > mRNA modification > Cleavage Factor II (CF-IIm) complex > component *(Pcf11) (3)
